Selenocompound metabolism - Phocoena sinus (vaquita)
KEGG pathway psiu00450
Organism: Phocoena sinus (vaquita) (Eukaryotes > Animals > Mammals > Artiodactyla)
Genes are placed on KEGG's reference pathway by orthology. The organism may not use every step.
Class: Metabolism > Metabolism of other amino acids

Reactions:
  L-Selenocysteine => L-Alanine + Hydrogen selenide. L-Selenocysteine + Reduced acceptor <=> Hydrogen selenide + L-Alanine + Acceptor (R03599, EC 4.4.1.16). Catalysed by selenocysteine lyase: SCLY (116756949).
  Hydrogen selenide => Selenophosphoric acid. ATP + Hydrogen selenide + H2O <=> AMP + Selenophosphoric acid + Orthophosphate (R03595, EC 2.7.9.3). Catalysed by selenide, water dikinase: SEPHS2 (116740822), SEPHS1 (116749219).
  O-Phosphoseryl-tRNA(Sec) + Selenophosphoric acid => L-Selenocysteinyl-tRNA(Sec). O-Phosphoseryl-tRNA(Sec) + Selenophosphoric acid + H2O <=> L-Selenocysteinyl-tRNA(Sec) + 2 Orthophosphate (R08224, EC 2.9.1.2). Catalysed by O-phospho-L-seryl-tRNASec:L-selenocysteinyl-tRNA synthase: SEPSECS (116754693).
  Dimethyl selenide <=> Trimethylselenonium. S-Adenosyl-L-methionine + Dimethyl selenide <=> S-Adenosyl-L-homocysteine + Trimethylselenonium (R09370, EC 2.1.1.96). Catalysed by methyltransferase: INMT (116759859).
  Selenate => Adenylyl selenate. ATP + Selenate <=> Diphosphate + Adenylyl selenate (R04929, EC 2.7.7.4). Catalysed by 3'-phosphoadenosine 5'-phosphosulfate synthase: PAPSS2 (116741816), PAPSS1 (116754324).
  Se-Methyl-L-selenocysteine => Methaneselenol. Se-Methyl-L-selenocysteine + H2O <=> Pyruvate + Ammonia + Methaneselenol (R09366, EC 4.4.1.1, 4.4.1.13). Catalysed by kynurenine---oxoglutarate transaminase / cysteine-S-conjugate beta-lyase / glutamine---phenylpyruvate transaminase: KYAT1 (116755651), KYAT3 (116762929); cystathionine gamma-lyase: CTH (116742995).
  Se-Methyl-L-selenocysteine => Methylselenopyruvate. Se-Methyl-L-selenocysteine + 4-Methylthio-2-oxobutanoic acid <=> Methylselenopyruvate + L-Methionine (R09373, EC 2.6.1.-). Catalysed by kynurenine---oxoglutarate transaminase / cysteine-S-conjugate beta-lyase / glutamine---phenylpyruvate transaminase: KYAT1, KYAT3.
  L-Selenocystathionine => Selenohomocysteine. L-Selenocystathionine + H2O <=> Selenohomocysteine + Ammonia + Pyruvate (R04941, EC 4.4.1.13). Catalysed by kynurenine---oxoglutarate transaminase / cysteine-S-conjugate beta-lyase / glutamine---phenylpyruvate transaminase: KYAT1, KYAT3.
  Selenohomocysteine => L-Selenomethionine. Selenohomocysteine + 5-Methyltetrahydropteroyltri-L-glutamate <=> L-Selenomethionine + Tetrahydropteroyltri-L-glutamate (R09365, EC 2.1.1.13). Catalysed by 5-methyltetrahydrofolate--homocysteine methyltransferase: MTR (116741701).
  L-Selenomethionine => Methaneselenol. L-Selenomethionine + H2O <=> Methaneselenol + Ammonia + 2-Oxobutanoate (R04770, EC 4.4.1.1). Catalysed by cystathionine gamma-lyase: CTH.
  L-Selenomethionine => Selenomethionyl-tRNA(Met). ATP + L-Selenomethionine + tRNA(Met) <=> AMP + Diphosphate + Selenomethionyl-tRNA(Met) (R04773, EC 6.1.1.10). Catalysed by methionyl-tRNA synthetase: MARS2 (116757102), MARS1 (116760108).
  Selenite => Hydrogen selenide. Hydrogen selenide + 3 NADP+ + 3 H2O <=> Selenite + 3 NADPH + 5 H+ (R03596, EC 1.8.1.9). Catalysed by thioredoxin reductase (NADPH): TXNRD1 (116760956), TXNRD3 (116761825), TXNRD2 (116765086).
  L-Seryl-tRNA(Sec) => O-Phosphoseryl-tRNA(Sec). L-Seryl-tRNA(Sec) + ATP <=> O-Phosphoseryl-tRNA(Sec) + ADP (R08223, EC 2.7.1.164). Catalysed by O-phosphoseryl-tRNA(Sec) kinase: PSTK (116741949).
  Methylselenic acid => Methaneselenol. 2 NADPH + 2 H+ + Methylselenic acid <=> 2 NADP+ + 2 H2O + Methaneselenol (R09372, EC 1.8.1.9). Catalysed by thioredoxin reductase (NADPH): TXNRD1, TXNRD3, TXNRD2.
